Organism: Brassica rapa
Source: MapMan bin assignment (PLAZA 5.0)

Synthase (2):
BraA06t24290Z, BraA09t41530Z

MapMan bin: Lipid metabolism > glycerolipid biosynthesis > phosphatidylserine > base-exchange pathway
Identifier: 5.2.6.1
Parent bin: Lipid metabolism > glycerolipid biosynthesis > phosphatidylserine
Child terms with annotated genes: Lipid metabolism > glycerolipid biosynthesis > phosphatidylserine > base-exchange pathway > base-exchange-type phosphatidylserine synthase (2)
